Coenzyme A biosynthesis in Halomonas beimenensis

Class: Cofactor biosynthesis. Proteins placed by automatic annotation (unreviewed entries).

Sub-pathway: CoA from (R)-pantothenate
Step 1 of 5: pantothenate kinase (EC 2.7.1.33). Genes: coaX (BEI_3453, A0A291PC28)
  (R)-pantothenate + ATP = (R)-4'-phosphopantothenate + ADP + H(+) [RHEA:16373]
Step 3 of 5: phosphopantothenoylcysteine decarboxylase (EC 4.1.1.36); phosphopantothenate--cysteine ligase (CTP) (EC 6.3.2.5). Genes: coaBC (BEI_3243, A0A291PBH1)
  N-[(R)-4-phosphopantothenoyl]-L-cysteine + H(+) = (R)-4'-phosphopantetheine + CO2 [RHEA:16793]
  (R)-4'-phosphopantothenate + L-cysteine + CTP = N-[(R)-4-phosphopantothenoyl]-L-cysteine + CMP + diphosphate + H(+) [RHEA:19397]
Step 4 of 5: pantetheine-phosphate adenylyltransferase (EC 2.7.7.3). Genes: coaD (BEI_0292, A0A291P325)
  (R)-4'-phosphopantetheine + ATP + H(+) = 3'-dephospho-CoA + diphosphate [RHEA:19801]
Step 5 of 5: dephospho-CoA kinase (EC 2.7.1.24). Genes: coaE (BEI_1627, A0A291P6U7)
  3'-dephospho-CoA + ATP = ADP + CoA + H(+) [RHEA:18245]
